Organism: Caviibacterium pharyngocola. Proteins placed by automatic annotation (unreviewed entries).

Member: 6-carboxytetrahydropterin synthase (EC 4.1.2.50). Genes: queD (CVP04_06775, A0A2M8RVY5)
  7,8-dihydroneopterin 3'-triphosphate + H2O = 6-carboxy-5,6,7,8-tetrahydropterin + triphosphate + acetaldehyde + 2 H(+) [RHEA:27966]
Member: 7-carboxy-7-deazaguanine synthase (EC 4.3.99.3). Genes: queE (CVP04_06780, A0A2M8RW94)
  6-carboxy-5,6,7,8-tetrahydropterin + H(+) = 7-carboxy-7-carbaguanine + NH4(+) [RHEA:27974]
Member: 7-cyano-7-deazaguanine synthase (EC 6.3.4.20). Genes: queC (CVP04_06770, A0A2M8RVZ6)
  7-carboxy-7-carbaguanine + NH4(+) + 2 ATP = 7-cyano-7-carbaguanine + 2 AMP + 2 diphosphate + 2 H(+) [RHEA:27982]

Pathway: 7-cyano-7-deazaguanine biosynthesis (purine metabolism) in Caviibacterium pharyngocola.
